Type II secretion/Type IV pili in Simonsiella muelleri ATCC 29453

Genome GCF_002951835.1 (Betaproteobacteria); 17 of 27 orthologous groups present.

- FimT, Type IV pilus assembly protein FimT or FimU (COG4970): BWP33_RS06855 (WP_002642516.1, 235 aa)
- GspE, Type II secretion system/type IV pilus assembly ATPase GspE/PulE/PilB (COG2804): BWP33_RS00665 (WP_002641292.1, 562 aa)
- GspF, Type II secretion system/type IV pilus membrane platform protein GspF/PulF/PilC (COG1459): BWP33_RS00670 (WP_002641291.1, 424 aa)
- GspL, Type II secretion system/type IV pilus alignment protein GspL/PulL/PilM (COG4972): BWP33_RS10480 (WP_002641343.1, 380 aa)
- GspM, Type II secretion system/type IV pilus alignment protein GspM/PulM/PilN (COG3166): BWP33_RS10485 (WP_002641342.1, 212 aa)
- GspO, Type II secretion system/type IV prepilin peptidase GspO/PulO/PilD (COG1989): BWP33_RS00675 (WP_002641290.1, 300 aa)
- ComE, Type II secretion system/DNA uptake membrane channel ComE/HofQ (COG4796): BWP33_RS10500 (WP_002641339.1, 700 aa)
- PilO, Type II secretion system/type IV pilus alignment protein PilO (COG3167): BWP33_RS10490 (WP_002641341.1, 220 aa)
- FimV, Type IV pilus assembly protein FimV (COG3170): BWP33_RS10285 (WP_104930396.1, 1278 aa)
- PilA, Type IV pilus major pilin PilA (COG4969): BWP33_RS11960 (WP_002642764.1, 173 aa), BWP33_RS11965 (WP_002642765.1, 173 aa)
- PilE, Type IV pilus minor pilin/pseudopilin PilE (COG4968): BWP33_RS07230 (WP_002642441.1, 158 aa), BWP33_RS09770 (WP_002641484.1, 171 aa), BWP33_RS13165 (WP_002642512.1, 151 aa)
- PilF, Type IV pilus assembly pilotin PilF, contains TPR repeats (COG3063): BWP33_RS08005 (WP_002642114.1, 296 aa)
- PilT, Type IV pilus retraction ATPase PilT/PilU (COG2805): BWP33_RS09660 (WP_211206386.1, 346 aa)
- PilV, Type IV pilus minor pilin/pseudopilin PilV (COG4967): BWP33_RS06860 (WP_002642515.1, 210 aa)
- PilW, Type IV pilus minor pilin/pseudopilin PilW (COG4966): BWP33_RS12985 (WP_224451207.1, 342 aa)
- PilX, Type IV pilus assembly protein PilX (COG4726): BWP33_RS06870 (WP_002642513.1, 197 aa)
- PilY1, Type IV pilus tip-associated adhesin PilY1 (COG3419): BWP33_RS03685 (WP_104930304.1, 1259 aa)
Not found in this genome: EpsS (COG6003), GspC (COG3031), GspD (COG1450), GspN (COG6001), GspO (COG2165), GspS (COG6002), PulJ (COG4795), PilJ (COG6004), PilX2 (COG6006), PilY2 (COG6005)
